A KEGG organism pathway
Organism: Mycobacterium heckeshornense (Prokaryotes > Bacteria > Actinomycetota > Mycobacterium)
Projected from a reference pathway through KEGG orthologs, so not all of it need apply to this organism.

Reactions
Homogentisate => 4-Maleylacetoacetate. Homogentisate + Oxygen <=> 4-Maleylacetoacetate (R02519, EC 1.13.11.5). Catalysed by homogentisate 1,2-dioxygenase: hmgA (JMUB5695_03493).
Acrylamide => Acrylic acid. Acrylic acid + Ammonia <=> Acrylamide + H2O (R05551, EC 3.5.1.4). Catalysed by amidase: amiC_2 (JMUB5695_04450), JMUB5695_00934, amiB2 (JMUB5695_01637), amiA2 (JMUB5695_02015), amiC_1 (JMUB5695_03274).
Phenylacetaldehyde => Phenylacetic acid. Phenylacetaldehyde + NAD+ + H2O <=> Phenylacetic acid + NADH + H+ (R02536, EC 1.2.1.39). Catalysed by phenylacetaldehyde dehydrogenase: JMUB5695_04433.
2-Phenylacetamide => Phenylacetic acid. 2-Phenylacetamide + H2O <=> Phenylacetic acid + Ammonia (R02540, EC 3.5.1.4). Catalysed by amidase: amiC_2, JMUB5695_00934, amiB2, amiA2, amiC_1.

This pathway is Styrene degradation - Mycobacterium heckeshornense.
KEGG pathway mhek00643
Class: Metabolism > Xenobiotics biodegradation and metabolism
